Organism: Sphingomonas oleivorans. Proteins placed by automatic annotation (unreviewed entries).

Member: cytochrome-c oxidase (EC 7.1.1.9). Genes: ctaD (CLG96_10455, A0A2T5FXE7)
  4 Fe(II)-[cytochrome c] + O2 + 8 H(+)(in) = 4 Fe(III)-[cytochrome c] + 2 H2O + 4 H(+)(out) [RHEA:11436]

Pathway: oxidative phosphorylation (energy metabolism) in Sphingomonas oleivorans.
